Pathway: Cysteine and methionine metabolism - Paenibacillus polysaccharolyticus WG01
KEGG pathway ppos00270
Organism: Paenibacillus polysaccharolyticus WG01
Genes are placed on KEGG's reference pathway by orthology. The organism may not use every step.
Only part of this genome's gene assignments is listed here.
Class: Metabolism > Amino acid metabolism

[Reactions]
L-Methionine => S-Adenosyl-L-methionine. Orthophosphate + Diphosphate + S-Adenosyl-L-methionine <=> ATP + L-Methionine + H2O (R00177, EC 2.5.1.6). Catalysed by S-adenosylmethionine synthetase: metK (ACBP56_50880).
